One subsystem of EMBL GEMs Sphingomonas laterariae LNB2, a genome-scale metabolic model of Sphingomonas laterariae LNB2: 16 reactions and 7 genes.
The model file names no subsystems; reactions are grouped by the subsystem or pathway that their identifiers have in BiGG, VMH, KEGG or MetaCyc, so a group may be only a fragment of its pathway.

reaction | equation | compartment | EC | gene rule | PMID
Lysine oxygenase | L-Lysine + O2 -> CO2 + H+ + H2O + 5-Aminopentanamide | cytosol | 1.13.12.2 | - | -
APENTAMAH | H2O + 5-Aminopentanamide -> 5-Aminopentanoate + Ammonia | cytosol | 3.5.1.30 | - | -
5-aminopentanoate:2-oxoglutarate aminotransferase | 2-Oxoglutarate + 5-Aminopentanoate <-> L-Glutamate + 5-Oxopentanoate | cytosol | 2.6.1.48 | - | -
2 aminoadipate transaminase | L-Glutamate + 2 Oxoadipate <-> 2-Oxoglutarate + L 2 Aminoadipate | cytosol | 2.6.1.39 | - | -
Glutarate-semialdehyde:NAD+ oxidoreductase | H2O + NAD+ + 5-Oxopentanoate -> 2 H+ + NADH + Glutarate | cytosol | 1.2.1.20 | WP_089220431.1 or WP_089221437.1 | -
Glutaryl-CoA synthetase | ATP + CoA + Glutarate -> ADP + Phosphate + Glutaryl-CoA | cytosol | 6.2.1.6 | WP_089220078.1 | -
Glutaryl-CoA dehydrogenase (citosol) | FAD + H+ + Glutaryl-CoA -> Crotonoyl-CoA + CO2 + FADH2 | cytosol | 1.3.99.7 | WP_089218212.1 | -
Lysine racemase | L-Lysine <-> D-Lysine | cytosol | 5.1.1.9 | - | -
D Lysinepyruvate aminotransferase | Pyruvate + D-Lysine <-> D-Alanine + 6-Amino-2-oxohexanoate | cytosol | - | - | -
PPD2CSPp spontaneous cyclization reaction | 6-Amino-2-oxohexanoate <-> H2O + Delta1-Piperideine-2-carboxylate | cytosol | - | - | -
L PipecolateNADP 2 oxidoreductase | H+ + NADPH + Delta1-Piperideine-2-carboxylate -> NADP+ + L-Pipecolate | cytosol | 1.5.1.21 | - | -
L Pipecolateoxygen 1 6 oxidoreductase | O2 + L-Pipecolate -> H+ + Hydrogen peroxide + 2,3,4,5-Tetrahydropyridine-2-carboxylate | cytosol | 1.5.3.7 | WP_089218998.1 | -
AAPSAS | H+ + H2O + 2,3,4,5-Tetrahydropyridine-2-carboxylate <-> L 2 Aminoadipate 6 semialdehyde | cytosol | 1.2.1.31, 1.4.1.18 | - | -
L-aminoadipate-semialdehyde dehydrogenase (NADH) | H2O + NAD+ + L 2 Aminoadipate 6 semialdehyde -> 2 H+ + NADH + L 2 Aminoadipate | cytosol | 1.2.1.31 | - | -
2 Oxoadipatelipoamde 2 oxidoreductase decarboxylating and acceptor succinylating | H+ + 2 Oxoadipate + Lipoamide -> CO2 + S-Glutaryldihydrolipoamide | cytosol | 1.2.4.2 | WP_089220077.1 | -
Glutaryl CoAdihydrolipoamide S succinyltransferase | CoA + S-Glutaryldihydrolipoamide -> Dihydrolipoamide + Glutaryl-CoA | cytosol | 2.3.1.61 | WP_089220121.1 | -

Subsystem: Lysine metabolism